# Benzoate degradation - Owenweeksia hongkongensis
KEGG pathway oho00362
Organism: Owenweeksia hongkongensis (Prokaryotes > Bacteria > Bacteroidota > Owenweeksia)
The steps and any description are KEGG's general ones. This genome's genes are matched to them by orthology.
Class: Metabolism > Xenobiotics biodegradation and metabolism

Reactions:
2-Hydroxymuconate semialdehyde => 2-Hydroxymuconate. 2-Hydroxymuconate semialdehyde + NAD+ + H2O <=> 2-Hydroxymuconate + NADH + H+ (R02762, EC 1.2.1.85). Catalysed by aminomuconate-semialdehyde/2-hydroxymuconate-6-semialdehyde dehydrogenase: Oweho_2603.
3-Oxoadipyl-CoA => Succinyl-CoA + Acetyl-CoA. Succinyl-CoA + Acetyl-CoA <=> CoA + 3-Oxoadipyl-CoA (R00829, EC 2.3.1.16, 2.3.1.174). Catalysed by acetyl-CoA acyltransferase: Oweho_1622; 3-oxoadipyl-CoA thiolase: Oweho_2249.
3-Hydroxypimeloyl-CoA => 3-Oxopimeloyl-CoA. 3-Hydroxypimeloyl-CoA + NAD+ <=> 3-Oxopimeloyl-CoA + NADH + H+ (R05305, EC 1.1.1.35). Catalysed by 3-hydroxyacyl-CoA dehydrogenase: Oweho_1623.
3-Oxopimeloyl-CoA => Glutaryl-CoA. 3-Oxopimeloyl-CoA + CoA <=> Glutaryl-CoA + Acetyl-CoA (R05586, EC 2.3.1.16). Catalysed by acetyl-CoA acyltransferase: Oweho_1622.
Glutaryl-CoA => Crotonoyl-CoA. Glutaryl-CoA + Electron-transferring flavoprotein <=> Crotonoyl-CoA + Reduced electron-transferring flavoprotein + CO2 (R02488, EC 1.3.8.6). Catalysed by glutaryl-CoA dehydrogenase: Oweho_2244, Oweho_2714.
(S)-3-Hydroxybutanoyl-CoA => Acetoacetyl-CoA. (S)-3-Hydroxybutanoyl-CoA + NADP+ <=> Acetoacetyl-CoA + NADPH + H+ (R01976, EC 1.1.1.157). Catalysed by 3-hydroxybutyryl-CoA dehydrogenase: Oweho_0631, Oweho_2257.
Acetoacetyl-CoA => Acetyl-CoA. 2 Acetyl-CoA <=> CoA + Acetoacetyl-CoA (R00238, EC 2.3.1.16, 2.3.1.9). Catalysed by acetyl-CoA C-acetyltransferase: Oweho_1078; acetyl-CoA acyltransferase: Oweho_1622.
